One subsystem of EMBL GEMs Spiroplasma apis B31, a genome-scale metabolic model of Spiroplasma apis B31: 5 reactions and 3 genes.
The model file names no subsystems; reactions are grouped by the subsystem or pathway that their identifiers have in BiGG, VMH, KEGG or MetaCyc, so a group may be only a fragment of its pathway.

1. Cystathionine b-lyase, EC 4.4.1.8
   L-Cystathionine + H2O => L-Homocysteine + Ammonium + Pyruvate  (cytosol)

2. Homocysteine S-methyltransferase, EC 2.1.1.10
   S-Adenosyl-L-methionine + L-Homocysteine => S-Adenosyl-L-homocysteine + H+ + L-Methionine  (cytosol)

3. S-adenosylhomocysteine nucleosidase, EC 3.2.2.9
   S-Adenosyl-L-homocysteine + H2O => Adenine + S-Ribosyl-L-homocysteine  (cytosol)
   Genes: WP_023789706.1

4. Cytosine 5 methyltransferase, EC 2.1.1.37
   S-Adenosyl-L-methionine + Cytosine <=> S-Adenosyl-L-homocysteine + H+ + 5-Methylcytosine  (cytosol)
   Genes: WP_084203638.1

5. Methionine adenosyltransferase, EC 2.5.1.6
   ATP + H2O + L-Methionine => S-Adenosyl-L-methionine + Phosphate + Diphosphate  (cytosol)
   Genes: WP_023788933.1

Subsystem: Methionine Metabolism